Organism: Tarenaya hassleriana
Source: MapMan bin assignment (PLAZA 5.0)

TFC cofactors (7):
THA.LOC104805733, THA.LOC104807688, THA.LOC104810193, THA.LOC104810982, THA.LOC104821611, THA.LOC104823212, THA.LOC104827612

Cofactor (1):
THA.LOC104819787

MapMan bin: Cytoskeleton organisation > actin and tubulin folding > post-CCT Tubulin folding pathway
Identifier: 20.3.3
Parent bin: Cytoskeleton organisation > actin and tubulin folding
Child terms with annotated genes: Cytoskeleton organisation > actin and tubulin folding > post-CCT Tubulin folding pathway > TFC tubulin folding cofactors (7); Cytoskeleton organisation > actin and tubulin folding > post-CCT Tubulin folding pathway > tubulin folding cofactor (ARL2) (1)
